L-lysine biosynthesis VI

Organism: Cucumis sativus
Source: CucumberCyc enzyme list, placed on PMN pathways by enzyme name (computationally predicted pathway/genome database)

Reaction steps:
1. L-aspartate + ATP => L-aspartyl-4-phosphate + ADP (EC 2.7.2.4; ASPARTATEKIN-RXN)
   enzyme: aspartate kinase, encoded by Cucsa.317690, Cucsa.237260
2. L-aspartyl-4-phosphate + NADPH + H+ <=> L-aspartate 4-semialdehyde + phosphate + NADP+ (EC 1.2.1.11; ASPARTATE-SEMIALDEHYDE-DEHYDROGENASE-RXN)
   enzyme: aspartate-semialdehyde dehydrogenase, encoded by Cucsa.392820
3. pyruvate + L-aspartate 4-semialdehyde => (2S,4S)-4-hydroxy-2,3,4,5-tetrahydrodipicolinate + H2O + H+ (EC 4.3.3.7; DIHYDRODIPICSYN-RXN)
   enzyme: 4-hydroxy-tetrahydrodipicolinate synthase, encoded by Cucsa.257740
4. (2S,4S)-4-hydroxy-2,3,4,5-tetrahydrodipicolinate + NAD(P)H + H+ => (S)-2,3,4,5-tetrahydrodipicolinate + NAD(P)+ + H2O (EC 1.17.1.8; RXN-14014)
   enzyme: 4-hydroxy-tetrahydrodipicolinate reductase, encoded by Cucsa.250960, Cucsa.007160
5. (S)-2,3,4,5-tetrahydrodipicolinate + L-glutamate + H2O + H+ <=> L,L-diaminopimelate + 2-oxoglutarate (EC 2.6.1.83; RXN-7737)
   enzyme: L,L-diaminopimelate aminotransferase, encoded by Cucsa.332030, Cucsa.088160
6. L,L-diaminopimelate => meso-diaminopimelate (EC 5.1.1.7; DIAMINOPIMEPIM-RXN)
   enzyme: diaminopimelate epimerase, encoded by Cucsa.065900, CUCSA.065900
7. meso-diaminopimelate + H+ => L-lysine + CO2 (EC 4.1.1.20; DIAMINOPIMDECARB-RXN)
   enzyme: diaminopimelate decarboxylase, encoded by Cucsa.109450

Genes (11): Cucsa.317690, Cucsa.237260, Cucsa.392820, Cucsa.257740, Cucsa.250960, Cucsa.007160, Cucsa.332030, Cucsa.088160, Cucsa.065900, CUCSA.065900, Cucsa.109450

Identifier: PWY-5097
Pathway class: L-lysine Biosynthesis
Part of: superpathway of L-lysine, L-threonine and L-methionine biosynthesis II
Evidence in the reference record: computational

Summary (from the reference record of this pathway):
Lysine biosynthesis in plants was thought to be identical to the prokaryotic DAP (diaminopimelate) pathway that uses N-succinylated intermediates [PMID 15652176] (See L-lysine biosynthesis I in MetaCyc). However the Arabidopsis genome does not contain a tetrahydrodipicolinate succinylase homolog catalyzing reaction EC 2.3.1.117. Further more, the Arabidopsis homologs of N-succinyldiaminopimelate-aminotransferase and N-succinyl-L-diaminopimelate desuccinylase, catalyzing the consequent steps 2.6.1.17 and 3.5.1.18, respectively, are not likely to function in lysine biosynthesis[PMID 15652176]. It suggested that plants may synthesize lysine via an enzyme that by pass the three reactions by directly converting tetrahydrodipicolinate to L,L-diaminopimelate. An recent article by Hudson and colleagues [PMID 16361515] indeed demonstrated that Arabidopsis has an functional L,L-diaminopimelate aminotransferase that fulfills the catalytic activity. In addition, this enzymatic activity was detected in several other plant species including soybean, spinach, and moss (P. patens) [PMID 16361515]. The Arabidopsis enzyme catalyzes a reversible reaction. Although the forward reaction towards lysine biosynthesis is unfavorable, the enzyme was shown to be involved in lysine biosynthesis under physiological conditions by functional complementation of the E.coli lysine biosynthesis double mutant of dapD and dapE. The first committed enzyme of lysine biosynthesis, dihydrodipicolinate synthase, is feedback regulated by lysine[PMID 8000011]. Its catalyzed reaction is the rate-limiting step for lysine biosynthesis. L,L-diaminopimelate aminotransferase may impose another regulation point of lysine biosynthesis. Using maize cultured embryo cells, it was shown that the overall rate of lysine synthesis is in the same range of the forward reaction catalyzed by L,L-diaminopimelate aminotransferase [PMID 16361515]. Lysine biosynthesis occurs within chloroplasts. No evidence exists for extra plastidic location of the pathway [PMID 15652176]. General Background Several pathways have been recognized in bacteria, most algae, fungi and higher plants for the biosynthesis of lysine. They are divided into two groups - the diaminopimelate (DAP) pathways, and the L-2-aminoadipate (AAA) pathways. In the pathways that belong to the DAP group, lysine is produced from aspartate (along with methionine, threonine and isoleucine). All of these pathways share the upper segments, which include the four steps required for conversion of L-aspartate to (S)-2,3,4,5-tetrahydrodipicolinate. They also share the last step, which is the conversion of the intermediate meso-diaminopimelate (D,L-DAP, or meso-DAP) to lysine. However, these pathways differ in the routes leading from (S)-2,3,4,5-tetrahydrodipicolinate to meso-diaminopimelate. The four variations include: (I) the succinylase variant (see L-lysine biosynthesis I), which involves succinylated intermediates. In this route (S)-2,3,4,5-tetrahydrodipicolinate is coverted to meso-diaminopimelate in four enzymatic steps. (II) the acetylase variant (see L-lysine biosynthesis II), which involves acetylated intermediates. This route also involves four enzymatic steps for the conversion of (S)-2,3,4,5-tetrahydrodipicolinate to meso-diaminopimelate. (III) the dehydrogenase variant (see L-lysine biosynthesis III), in which (S)-2,3,4,5-tetrahydrodipicolinate is converted to meso-diaminopimelate in a single enzymatic step. (IV) the diaminopimelate-aminotransferase variant (see L-lysine biosynthesis VI), in which (S)-2,3,4,5-tetrahydrodipicolinate is converted to meso-diaminopimelate in two steps. (VI) the L,L-diaminopimelate aminotransferase variant (this pathway), in which (S)-2,3,4,5-tetrahydrodipicolinate is converted to L,L-diaminopimelate in a single step. In addition to lysine, the pathways in this group also produce meso-DAP, which is an important metabolite on its own (for example, as a constituent of bacterial cell wall peptidoglycan). The two other pathways belong to the L-2-aminoadipate group. They are found in organisms that have no requirement for meso-DAP, as it is not a component of their cell walls. These pathways also share the first segments, leading to the synthesis of the intermediate α-aminoadipate. However, in yeast and fungi, as well as Euglena, the pathway continues with the key enzyme α-aminoadipate reductase, leading to the intermediate saccharopine (see L-lysine biosynthesis IV), while in prokaryotes the pathway continues in a path similar to bacterial arginine biosynthesis (see L-lysine biosynthesis V). Most of the bacteria which have been investigated in detail appear to utilize only one of these pathways [PMID 1906065]. A few exceptions include Paenibacillus macerans, in which variants (II) and (III) seem to coexist, and Corynebacterium glutamicum, in which variant (I) and (III) coexist [PMID 1906065]. Lysine is one of the 10 essential amino acids that mammals are unable to synthesize, and must therefore acquire in their diets.
